T cell modulation and desmoplasia in pancreatic cancer
Sus scrofa pathway, WikiPathways WP5078
This pathway was inferred from Homo sapiens pathway WP5078.gpml (WP5078_r137575) with a 97.0% conversion rate.
Classified as: professional antigen presenting cell; pancreatic ductal adenocarcinoma; pancreatic cancer; immune response pathway; malignant cell; disease pathway; T cell; pancreatic cancer pathway; pancreatic stellate cell; myeloid suppressor cell; CD8-positive, alpha-beta T cell

Pancreatic cancer cells create a microenvironment by secreting cytokines and chemokines that recruit or activate stromal cells.  This promotes desmoplasia -- an accumulation of extracellular matrix that contributes to fibrosis -- and immune evasion. Key players include myeloid-derived suppressor cells (MDSCs), tumor-associated macrophages (TAMs), regulatory T cells (Tregs), and pancreatic stellate cells (PSCs). PSCs are the main source of extracellular matrix (ECM) deposition, and the TAM-PSC interaction enhances desmoplasia. These stromal cells help cancer cells evade immune surveillance by inhibiting CD8+ T cells through factors like IL-10, TGFβ, PD-L1, and IDO.

Interactions (the order is not curated; it follows the arrows of the diagram):
1. cell leads to (IL6, TGFB1, TGFB2, TGFB3, IL10) (PMID 30060755)
2. Adenine is converted to Adenosine (catalysed by NT5E, ENTPD1)
3. (D-tryptophan, L-tryptophan) is converted to Kynurenine (catalysed by IDO1)
4. PVR binds TIGIT (PMID 35046623, 35433470)
5. PVR binds CD226 (PMID 35046623, 35433470)
6. CD274 binds PDCD1
7. PDCD1LG2 binds PDCD1
8. B2M:HLA-A complex binds TRBC1:TRAC (LOC102158035) complex
9. cell leads to LGALS9
10. cell leads to (VEGFA, VEGFC, IL10, LGALS3, LGALS1, PGF, TGFB1, TGFB3, TGFB2, VEGFD, VEGFB (DNAJC4))
11. LGALS9 binds HAVCR2
12. FASLG binds FAS (PMID 35046623)
13. CD80 binds CTLA4
14. CD80 binds CD28
15. CD86 binds CTLA4
16. CD86 binds CD28
17. CD40LG binds CD40
18. TNFSF4 binds TNFRSF4
19. TNFSF9 binds TNFRSF9
20. SHH leads to Desmoplasia (PMID 30060755)
21. CXCL12:CXCR4 complex leads to Desmoplasia (PMID 30060755)
22. VDR leads to Desmoplasia (PMID 30060755)
23. L-arginine is converted to (Urea, L-ornithine) (catalysed by ARG1; PMID 28734735)
24. cell leads to (CXCL12, LGALS1)
25. cell leads to cell (PMID 30060755)
26. cell leads to (CCL17, PGE2, CCL22, TGFB2, TGFB1, TGFB3, IL10)

Also drawn, without a connecting line: (TGFB1, PDGFA, PDGFB, PDGFC, PDGFD); (IL4, IL13)

Genes and proteins (56): CD226, ICOS, FASLG, HAVCR2, TRBC1, IL6, CCL17, LGALS9, B2M, FAS, CXCL12, ARG1, PVR, CCL22, TNFRSF4, VSIR, TIGIT, CD274, VEGFA, VEGFC, FAP, VTCN1, CD276, CD40, IL10, LGALS3, TNFRSF9, PDCD1, LGALS1, LOC102158035, PGF, TGFB1, TGFB3, IDO1, CD40LG, CD28, TGFB2, VEGFD, CTLA4, DNAJC4, CD86, PDCD1LG2, CD80, TNFSF9, TNFSF4, ENTPD1, NT5E, IL4, IL13, PDGFA, PDGFB, PDGFC, PDGFD, SHH, VDR, CXCR4

Metabolites: Adenosine (CHEBI:16335), Adenine (CHEBI:16708), Urea (CHEBI:16199), L-ornithine (CHEBI:15729), L-arginine (CHEBI:29016), PGE2 (CHEBI:15551), D-tryptophan (CHEBI:57719), Kynurenine (CHEBI:28683), L-tryptophan (CHEBI:57912)

Linked pathways: Hedgehog signaling; VDR pathway; CXCL12 / CXCR4 pathway
Diagram labels: Regulatory T cell; CD8+ T cell; Antigen presenting cell; Pancreatic cancer cell; T cell function; Pancreatic stellate cell; Myeloid-derived suppressor cell; Tumor-associated macrophage; Fibrosis / extracellular matrix deposition
Notes on components:
- TRBC1: P01850 - UniProt identifier
- TRAC (LOC102158035): P01848 - UniProt identifier
- TGFB1: P01137 - UniProt identifier
- PDGFA: P01137 - UniProt identifier
- PDGFB: P01137 - UniProt identifier
- PDGFC: P01137 - UniProt identifier
- PDGFD: P01137 - UniProt identifier
- SHH: P01137 - UniProt identifier
- VDR: P01137 - UniProt identifier
- CXCL12: P01137 - UniProt identifier
- CXCR4: P01137 - UniProt identifier
Literature for components:
- ICOS: PMID 36056093
- Adenosine: PMID 28734735
- HAVCR2: PMID 32823814
- CCL17: PMID 30060755
- CXCL12: PMID 30060755
- L-arginine: PMID 33395072
- PGE2: PMID 30060755
- CCL22: PMID 30060755
- VSIR: PMID 33237432
- LGALS1: PMID 29254283
References:
- Saka D et al. (2020) Mechanisms of T-Cell Exhaustion in Pancreatic Cancer. Cancers (Basel). PMID 32823814
- Goulart MR et al. (2021) T cells in pancreatic cancer stroma. World J Gastroenterol. PMID 35046623
- Hou Z et al. (2021) Prognostic significance and therapeutic potential of the immune checkpoint VISTA in pancreatic cancer. J Cancer Res Clin Oncol. PMID 33237432
- Ren B et al. (2018) Tumor microenvironment participates in metastasis of pancreatic cancer. Mol Cancer. PMID 30060755
- Yang JS et al. (2020) Arginine metabolism: a potential target in pancreatic cancer therapy. Chin Med J (Engl). PMID 33395072
- Lyssiotis CA et al. (2017) Metabolic Interactions in the Tumor Microenvironment. Trends Cell Biol. PMID 28734735
- Blair T et al. (2022) ICOS is upregulated on T cells following radiation and agonism combined with radiation results in enhanced tumor control. Sci Rep. PMID 36056093
- Liu X et al. (2019) The reciprocal regulation between host tissue and immune cells in pancreatic ductal adenocarcinoma: new insights and therapeutic implications. Mol Cancer. PMID 31831007
- Wu Q et al. (2017) Functions of pancreatic stellate cell-derived soluble factors in the microenvironment of pancreatic ductal carcinoma. Oncotarget. PMID 29254283
- Wang D et al. (2022) Role of CD155/TIGIT in Digestive Cancers: Promising Cancer Target for Immunotherapy. Front Oncol. PMID 35433470
- Sideras K et al. (2013) Role of the immune system in pancreatic cancer progression and immune modulating treatment strategies. Cancer Treat Rev. PMID 24315741